MapMan bin: RNA biosynthesis > DNA-dependent RNA polymerase (Pol) complexes > Pol I catalytic components > subunit 1
Species: Sequoiadendron giganteum
Database: MapMan bin assignment (PLAZA 5.0)
Identifier: 15.1.1.1
Parent bin: RNA biosynthesis > DNA-dependent RNA polymerase (Pol) complexes > Pol I catalytic components

Genes assigned to this bin (1):
- SEGI_11522
